Organism: Secale cereale
Source: MapMan bin assignment (PLAZA 5.0)

Genes assigned to this bin (1):
- GWHGASIY016886

MapMan bin: Cell cycle organisation > mitosis and meiosis > sister chromatid separation > spindle assembly checkpoint machinery > checkpoint protein (MAD1)
Identifier: 13.3.4.5.3
Parent bin: Cell cycle organisation > mitosis and meiosis > sister chromatid separation > spindle assembly checkpoint machinery
